Organism: Bombus impatiens. Proteins placed by automatic annotation (unreviewed entries).

Sub-pathway: (S)-dihydroorotate from bicarbonate
Step 2 of 3: aspartate carbamoyltransferase (EC 2.1.3.2); carbamoyl-phosphate synthase (glutamine-hydrolyzing) (EC 6.3.5.5); dihydroorotase (EC 3.5.2.3); carbamoyl-phosphate synthase (ammonia) (EC 6.3.4.16); glutaminase (EC 3.5.1.2). Genes: LOC100743881 (A0A6P3E3U6)
  carbamoyl phosphate + L-aspartate = N-carbamoyl-L-aspartate + phosphate + H(+) [RHEA:20013]
  hydrogencarbonate + L-glutamine + 2 ATP + H2O = carbamoyl phosphate + L-glutamate + 2 ADP + phosphate + 2 H(+) [RHEA:18633]
  (S)-dihydroorotate + H2O = N-carbamoyl-L-aspartate + H(+) [RHEA:24296]
  hydrogencarbonate + NH4(+) + 2 ATP = carbamoyl phosphate + 2 ADP + phosphate + 2 H(+) [RHEA:18029]
  L-glutamine + H2O = L-glutamate + NH4(+) [RHEA:15889]

Sub-pathway: orotate from (S)-dihydroorotate (quinone route)
Step 1 of 1: dihydroorotate dehydrogenase (quinone) (EC 1.3.5.2). Genes: LOC100741107 (A0A6P3DST5)
  (S)-dihydroorotate + a quinone = orotate + a quinol [RHEA:30187]

Sub-pathway: UMP from orotate
Step 2 of 2: orotidine-5'-phosphate decarboxylase (EC 4.1.1.23). Genes: LOC100740763 (A0A6P6FFY5)
  orotidine 5'-phosphate + H(+) = UMP + CO2 [RHEA:11596]

Not placed at a step:
Member: dihydropyrimidine dehydrogenase (NADP(+)) (EC 1.3.1.2). Genes: LOC100744411 (A0A6P3DTX2)
  5,6-dihydrouracil + NADP(+) = uracil + NADPH + H(+) [RHEA:18093]
Other members. Genes: LOC100740763 (A0A6P3UYT3)

Pathway: UMP biosynthesis via de novo pathway (pyrimidine metabolism) in Bombus impatiens.
